One subsystem of EMBL GEMs Nocardiopsis flavescens CGMCC 4 5723, a genome-scale metabolic model of Nocardiopsis flavescens CGMCC 4 5723: 8 reactions and 1 gene.
The model file names no subsystems; reactions are grouped by the subsystem or pathway that their identifiers have in BiGG, VMH, KEGG or MetaCyc, so a group may be only a fragment of its pathway.

1. FMN dependent monooxygenase  ethanesulfonate
   O2 + Ethanesulfonate + Flavin mononucleotide reduced → Acetaldehyde + FMN + H+ + H2O + Sulfite  (cytosol)
   Genes: WP_073377861.1

2. Sulfite reductase  NADPH2, EC 1.8.1.2
   4 H+ + 3 NADPH + Sulfite → 3 H2O + Hydrogen sulfide + 3 NADP+  (cytosol)

3. FmnRD dependent monooxygenase  methanesulfonate
   Methanesulfonate + O2 + Flavin mononucleotide reduced → Formaldehyde + FMN + H+ + H2O + Sulfite  (cytosol)
   Genes: WP_073377861.1

4. FMN dependent monooxygenase  butanesulfonate
   O2 + Butanesulfonate + Flavin mononucleotide reduced → Butanal + FMN + H+ + H2O + Sulfite  (cytosol)
   Genes: WP_073377861.1

5. FMN dependent monooxygenase  hexanesulfonate
   O2 + Flavin mononucleotide reduced + Hexanesulfonate → FMN + H+ + H2O + Sulfite + Hexanal  (cytosol)
   Genes: WP_073377861.1

6. FMN dependent monooxygenase  taurine
   O2 + Taurine + Flavin mononucleotide reduced → FMN + H+ + H2O + Sulfite + Aminoacetaldehyde  (cytosol)
   Genes: WP_073377861.1

7. FMN dependent monooxygenase  sulfoacetate
   O2 + Flavin mononucleotide reduced + Sulfoacetate → FMN + Glyoxylate + H+ + H2O + Sulfite  (cytosol)
   Genes: WP_073377861.1

8. FMN dependent monooxygenase  isethionate
   O2 + Flavin mononucleotide reduced + Isethionate → FMN + Glycolaldehyde + H+ + H2O + Sulfite  (cytosol)
   Genes: WP_073377861.1

Subsystem: Phosphate and sulfur